Organism: Thiorhodococcus minor. Proteins placed by automatic annotation (unreviewed entries).

Sub-pathway: phosphatidylethanolamine from CDP-diacylglycerol
Step 2 of 2: phosphatidylserine decarboxylase (EC 4.1.1.65). Genes: psd (G3446_16010, A0A6M0K335)
  a 1,2-diacyl-sn-glycero-3-phospho-L-serine + H(+) = a 1,2-diacyl-sn-glycero-3-phosphoethanolamine + CO2 [RHEA:20828]

Pathway: phosphatidylethanolamine biosynthesis (phospholipid metabolism) in Thiorhodococcus minor.
